Pathway: Valine, leucine and isoleucine biosynthesis - Delftia tsuruhatensis
KEGG pathway dts00290
Organism: Delftia tsuruhatensis (Prokaryotes > Bacteria > Betaproteobacteria > Delftia)
The steps and any description are KEGG's general ones. This genome's genes are matched to them by orthology.
Class: Metabolism > Amino acid metabolism

[Valine/isoleucine biosynthesis, pyruvate => valine / 2-oxobutanoate => isoleucine (module M00019, complete in this genome)]
1. Pyruvate => (S)-2-Acetolactate. (S)-2-Acetolactate + CO2 <=> 2 Pyruvate (R00226, EC 2.2.1.6). Catalysed by acetolactate synthase I/II/III large subunit: BI380_12825, BI380_31335, BI380_19595, BI380_19900; acetolactate synthase I/III small subunit: BI380_31340.
2. (S)-2-Acetolactate <=> 3-Hydroxy-3-methyl-2-oxobutanoic acid (R05071, EC 1.1.1.86). Catalysed by ketol-acid reductoisomerase: BI380_31345.
3. 3-Hydroxy-3-methyl-2-oxobutanoic acid <=> (R)-2,3-Dihydroxy-3-methylbutanoate. (R)-2,3-Dihydroxy-3-methylbutanoate + NADP+ <=> 3-Hydroxy-3-methyl-2-oxobutanoic acid + NADPH + H+ (R04440, EC 1.1.1.86). Catalysed by ketol-acid reductoisomerase: BI380_31345.
- Alternative to steps 2-3: (S)-2-Acetolactate => (R)-2,3-Dihydroxy-3-methylbutanoate. (R)-2,3-Dihydroxy-3-methylbutanoate + NADP+ <=> (S)-2-Acetolactate + NADPH + H+ (R04439, EC 1.1.1.86). Catalysed by ketol-acid reductoisomerase: BI380_31345.
4. (R)-2,3-Dihydroxy-3-methylbutanoate => 3-Methyl-2-oxobutanoic acid. (R)-2,3-Dihydroxy-3-methylbutanoate <=> 3-Methyl-2-oxobutanoic acid + H2O (R04441, EC 4.2.1.9). Catalysed by dihydroxy-acid dehydratase: BI380_08290, BI380_09905, BI380_12020.
5. 3-Methyl-2-oxobutanoic acid => L-Valine. L-Valine + 2-Oxoglutarate <=> 3-Methyl-2-oxobutanoic acid + L-Glutamate (R01214, EC 2.6.1.42). Catalysed by branched-chain amino acid aminotransferase: BI380_23475.
6. New starting compound: 2-Oxobutanoate => (S)-2-Aceto-2-hydroxybutanoate. Pyruvate + 2-Oxobutanoate <=> (S)-2-Aceto-2-hydroxybutanoate + CO2 (R08648, EC 2.2.1.6). Catalysed by acetolactate synthase I/II/III large subunit: BI380_12825, BI380_31335, BI380_19595, BI380_19900; acetolactate synthase I/III small subunit: BI380_31340.
7. (S)-2-Aceto-2-hydroxybutanoate <=> (R)-3-Hydroxy-3-methyl-2-oxopentanoate (R05069, EC 1.1.1.86). Catalysed by ketol-acid reductoisomerase: BI380_31345.
8. (R)-3-Hydroxy-3-methyl-2-oxopentanoate <=> (R)-2,3-Dihydroxy-3-methylpentanoate. (R)-2,3-Dihydroxy-3-methylpentanoate + NADP+ <=> (R)-3-Hydroxy-3-methyl-2-oxopentanoate + NADPH + H+ (R05068, EC 1.1.1.86). Catalysed by ketol-acid reductoisomerase: BI380_31345.
9. (R)-2,3-Dihydroxy-3-methylpentanoate => (S)-3-Methyl-2-oxopentanoic acid. (R)-2,3-Dihydroxy-3-methylpentanoate <=> (S)-3-Methyl-2-oxopentanoic acid + H2O (R05070, EC 4.2.1.9). Catalysed by dihydroxy-acid dehydratase: BI380_08290, BI380_09905, BI380_12020.
10. (S)-3-Methyl-2-oxopentanoic acid => L-Isoleucine. L-Isoleucine + 2-Oxoglutarate <=> (S)-3-Methyl-2-oxopentanoic acid + L-Glutamate (R02199, EC 2.6.1.42). Catalysed by branched-chain amino acid aminotransferase: BI380_23475.

[Leucine biosynthesis, 2-oxoisovalerate => 2-oxoisocaproate (module M00432, complete in this genome)]
1. 3-Methyl-2-oxobutanoic acid + Acetyl-CoA => alpha-Isopropylmalate. alpha-Isopropylmalate + CoA <=> Acetyl-CoA + 3-Methyl-2-oxobutanoic acid + H2O (R01213, EC 2.3.3.13). Catalysed by 2-isopropylmalate synthase: BI380_28705, BI380_31355, BI380_31360.
2. alpha-Isopropylmalate <=> (2R,3S)-3-Isopropylmalate. alpha-Isopropylmalate <=> 2-Isopropylmaleate + H2O (R03968, EC 4.2.1.33). Catalysed by 3-isopropylmalate/(R)-2-methylmalate dehydratase large subunit: BI380_29095; 3-isopropylmalate/(R)-2-methylmalate dehydratase small subunit: BI380_29085. Then: (2R,3S)-3-Isopropylmalate <=> 2-Isopropylmaleate + H2O (R04001, EC 4.2.1.33). Catalysed by 3-isopropylmalate/(R)-2-methylmalate dehydratase large subunit: BI380_29095; 3-isopropylmalate/(R)-2-methylmalate dehydratase small subunit: BI380_29085.
3. (2R,3S)-3-Isopropylmalate => 4-Methyl-2-oxopentanoate. (2R,3S)-3-Isopropylmalate + NAD+ <=> (2S)-2-Isopropyl-3-oxosuccinate + NADH + H+ (R04426, EC 1.1.1.85). Catalysed by 3-isopropylmalate dehydrogenase: BI380_29080. Then: 4-Methyl-2-oxopentanoate + CO2 <=> (2S)-2-Isopropyl-3-oxosuccinate (R01652). Non-enzymatic.

[Isoleucine biosynthesis, pyruvate => 2-oxobutanoate (module M00535, partly present)]
1. Pyruvate => (R)-2-Methylmalate. Reaction R07399. No gene is listed for this step.
2. (R)-2-Methylmalate => 2-Methylmaleate. (R)-2-Methylmalate <=> 2-Methylmaleate + H2O (R03896, EC 4.2.1.35). Catalysed by 3-isopropylmalate/(R)-2-methylmalate dehydratase large subunit: BI380_29095; 3-isopropylmalate/(R)-2-methylmalate dehydratase small subunit: BI380_29085.
3. 2-Methylmaleate => D-erythro-3-Methylmalate. 2-Methylmaleate + H2O <=> D-erythro-3-Methylmalate (R03898, EC 4.2.1.35). Catalysed by 3-isopropylmalate/(R)-2-methylmalate dehydratase large subunit: BI380_29095; 3-isopropylmalate/(R)-2-methylmalate dehydratase small subunit: BI380_29085.
4. D-erythro-3-Methylmalate => 2-Oxobutanoate. 2-Oxobutanoate + CO2 + NADH + H+ <=> D-erythro-3-Methylmalate + NAD+ (R00994, EC 1.1.1.85). Catalysed by 3-isopropylmalate dehydrogenase: BI380_29080.

[Further reactions]
- L-Threonine => 2-Oxobutanoate. L-Threonine <=> 2-Oxobutanoate + Ammonia (R00996, EC 4.3.1.19). Catalysed by threonine dehydratase: BI380_26625, BI380_22320; L-serine/L-threonine ammonia-lyase: BI380_04180.
- 3-Methyl-2-oxobutanoic acid <=> L-Valine. L-Valine + Pyruvate <=> 3-Methyl-2-oxobutanoic acid + L-Alanine (R01215, EC 2.6.1.66). Catalysed by alanine-synthesizing transaminase: BI380_29170.
- L-Leucine <=> 4-Methyl-2-oxopentanoate. L-Leucine + 2-Oxoglutarate <=> 4-Methyl-2-oxopentanoate + L-Glutamate (R01090, EC 2.6.1.42). Catalysed by branched-chain amino acid aminotransferase: BI380_23475.

[Modules complete in this genome]
- Valine/isoleucine biosynthesis, pyruvate => valine / 2-oxobutanoate => isoleucine (M00019)
- Isoleucine biosynthesis, threonine => 2-oxobutanoate => isoleucine (M00570)
- Leucine biosynthesis, 2-oxoisovalerate => 2-oxoisocaproate (M00432)
